Oxidative Phosphorylation in Thioalkalivibrio thiocyanodenitrificans ARhD 1
Subsystem of EMBL GEMs Thioalkalivibrio thiocyanodenitrificans ARhD 1, a genome-scale metabolic model of Thioalkalivibrio thiocyanodenitrificans ARhD 1. It holds 17 reactions and 32 genes.
The model file names no subsystems; reactions are grouped by the subsystem or pathway that their identifiers have in BiGG, VMH, KEGG or MetaCyc, so a group may be only a fragment of its pathway.

reaction | equation | compartment | EC | gene rule | PMID
CYTBDpp: Cytochrome oxidase bd (ubiquinol-8: 2 protons) (periplasm) | 2 H+ [cytosol] + 0.5 O2 [cytosol] + Ubiquinol-8 [cytosol] => H2O [cytosol] + Ubiquinone-8 [cytosol] + 2 H+ [periplasm] | several | - | WP_018233408.1 and WP_018233409.1 | -
GLCDpp: Glucose dehydrogenase (ubiquinone-8 as acceptor) (periplasm) | Ubiquinone-8 [cytosol] + D-Glucose [periplasm] + H2O [periplasm] => Ubiquinol-8 [cytosol] + D-Gluconate [periplasm] + H+ [periplasm] | several | - | WP_018233026.1 | -
L_LACD2: L-Lactate dehydrogenase (ubiquinone) | L-Lactate + Ubiquinone-8 => Pyruvate + Ubiquinol-8 | cytosol | 1.1.2.3 | WP_018233029.1 and WP_018233030.1 and WP_018233031.1 | -
L_LACD3: L-Lactate dehydrogenase (menaquinone) | L-Lactate + Menaquinone 8 => Menaquinol 8 + Pyruvate | cytosol | 1.1.2.3 | WP_018233029.1 and WP_018233030.1 and WP_018233031.1 | -
NADH10: NADH dehydrogenase (menaquinone-8 & 0 protons) | H+ + Menaquinone 8 + NADH => Menaquinol 8 + NAD+ | cytosol | - | WP_018231765.1 or WP_018231824.1 | -
NADH5: NADH dehydrogenase (ubiquinone-8 ) | H+ + NADH + Ubiquinone-8 => NAD+ + Ubiquinol-8 | cytosol | - | WP_018231765.1 | -
NADPHQR2: NADPH Quinone Reductase (Ubiquinone-8) | H+ + NADPH + Ubiquinone-8 => NADP+ + Ubiquinol-8 | cytosol | - | WP_018231841.1 | -
NADPHQR3: NADPH Quinone Reductase (Menaquinone-8) | H+ + Menaquinone 8 + NADPH => Menaquinol 8 + NADP+ | cytosol | - | WP_018231824.1 | -
NADTRHD: NAD transhydrogenase | NAD+ + NADPH => NADH + NADP+ | cytosol | 1.6.1.3 | WP_018233432.1 and WP_018233433.1 and WP_018233434.1 | -
QRr | H+ + NADPH + Ubiquinone => NADP+ + Ubiquinol | cytosol | - | WP_026186336.1 | -
SUCDi: Succinate dehydrogenase (irreversible) | Ubiquinone-8 + Succinate => Fumarate + Ubiquinol-8 | cytosol | - | WP_018231369.1 and WP_018231370.1 and WP_018231384.1 and WP_018231709.1 | -
TRDR: Thioredoxin reductase (NADPH) | H+ + NADPH + Oxidized thioredoxin => NADP+ + Reduced thioredoxin | cytosol | 1.8.1.9 | WP_018231609.1 or WP_018233089.1 or WP_018233578.1 or (WP_018231609.1 and WP_018233089.1) or (WP_018231609.1 and WP_018233560.1) | -
CYO1a | 2 H+ [cytosol] + 2 Ferricytochrome c [cytosol] + Ubiquinol [cytosol] => 2 H+ [extracellular space] + 2 Ferrocytochrome c C42H53FeN8O6S2 [cytosol] + Ubiquinone [cytosol] | several | - | - | -
CYO1b | 0.5 O2 + 2 Ferrocytochrome c C42H53FeN8O6S2 => H2O + 2 Ferricytochrome c | cytosol | - | (WP_018232507.1 and WP_018232508.1 and WP_018232509.1 and WP_018232510.1) or (WP_018232832.1 and WP_026186216.1 and WP_033336931.1 and WP_051079988.1) | -
CYO1_KT: CYO1 KT | 2 H+ [cytosol] + Ubiquinol-8 [cytosol] + 2 Ferricytochrome c [cytosol] => Ubiquinone-8 [cytosol] + 2 H+ [periplasm] + 2 Ferrocytochrome c C42H53FeN8O6S2 [cytosol] | several | - | WP_018232407.1 and WP_018232408.1 and WP_018232409.1 | -
NADH9: NADH dehydrogenase (demethylmenaquinone-8 & 0 protons) | 2-Demethylmenaquinone 8 + H+ + NADH => 2-Demethylmenaquinol 8 + NAD+ | cytosol | - | WP_018231765.1 | -
TETDHpp2: Tetrathionate Dehydrogenase Demethylmenaquinol 8 periplasm | 2-Demethylmenaquinol 8 [cytosol] + Tetrathionate [periplasm] => 2-Demethylmenaquinone 8 [cytosol] + 2 H+ [periplasm] + 2 Thiosulfate [periplasm] | several | - | - | -

Genes: WP_018232507.1, WP_018232508.1, WP_018232509.1, WP_018232510.1, WP_018232832.1, WP_026186216.1, WP_033336931.1, WP_051079988.1, WP_018232407.1, WP_018232408.1, WP_018232409.1, WP_018233408.1, WP_018233409.1, WP_018233026.1, WP_018233029.1, WP_018233030.1, WP_018233031.1, WP_018231765.1, WP_018231824.1, WP_018231841.1, WP_018233432.1, WP_018233433.1, WP_018233434.1, WP_026186336.1, WP_018231369.1, WP_018231370.1, WP_018231384.1, WP_018231709.1, WP_018231609.1, WP_018233089.1, WP_018233578.1, WP_018233560.1